Pimeloyl-CoA biosynthesis in Tepidibacillus fermentans

Class: Metabolic intermediate metabolism. Proteins placed by automatic annotation (unreviewed entries).

Sub-pathway: pimeloyl-CoA from pimelate
Step 1 of 1: 6-carboxyhexanoate--CoA ligase (EC 6.2.1.14). Genes: bioW (EDD72_1207, A0A4R3K9G6)
  heptanedioate + ATP + CoA = 6-carboxyhexanoyl-CoA + AMP + diphosphate [RHEA:14781]
